# Protein homeostasis > proteolysis > metallopeptidase activities > aminopeptidase activities > M1-class neutral/aromatic-hydroxyl amino acid aminopeptidase

Organism: Avicennia marina
Source: MapMan bin assignment (PLAZA 5.0)

Genes assigned to this bin (5):
- MSTRG.11974
- MSTRG.1858
- MSTRG.25974
- MSTRG.361
- MSTRG.8160

Identifier: 19.4.5.6.5
Parent bin: Protein homeostasis > proteolysis > metallopeptidase activities > aminopeptidase activities
